Nucleotide metabolism > purines > GMP biosynthesis > IMP dehydrogenase (IMPDH)
Triticum dicoccoides, MapMan bin assignment (PLAZA 5.0)

Identifier: 6.1.2.2
Parent bin: Nucleotide metabolism > purines > GMP biosynthesis

Genes assigned to this bin (2):
- LOC119312034 (inosine-5'-monophosphate dehydrogenase-like)
- TRIDC5AG060290
